One subsystem of EMBL GEMs Williamwhitmania taraxaci A7P 90m, a genome-scale metabolic model of Williamwhitmania taraxaci A7P 90m: 4 reactions and 3 genes.
The model file names no subsystems; reactions are grouped by the subsystem or pathway that their identifiers have in BiGG, VMH, KEGG or MetaCyc, so a group may be only a fragment of its pathway.

- 4-Hydroxybutanoyl-CoA => H2O + Vinylacetyl-CoA in the cytosol. 4-hydroxybutanoyl-CoA dehydratase, encoded by WP_092440445.1.
- ATP + Butyrate (n-C4:0) => ADP + Butanoyl phosphate in the cytosol. Butyrate kinase (EC 2.7.2.7), encoded by WP_092436284.1.
- Butanoyl-CoA + Phosphate <=> CoA + Butanoyl phosphate in the cytosol. Phosphate butyryltransferase (EC 2.3.1.19), no gene assigned.
- CO2 + H2O <=> H+ + Bicarbonate in the cytosol. HCO3 equilibration reaction (EC 4.2.1.1), encoded by WP_092437723.1 (can also be spontaneous).

Genes: WP_092440445.1, WP_092436284.1, WP_092437723.1

Subsystem: Butanoate metabolism